Organism: Mus musculus (translated from human by orthology)
Evidence: text mining, prediction, high-throughput screens or automatic expansion of pathway diagrams; not curated as such by hand

Text-mined or predicted regulation:
1. Cdk1 (Cyclin-dependent kinase 1) acts on [this gene product] [NetworKIN; PMID 17570479]
2. Gsk3b (Glycogen synthase kinase-3 beta) acts on [this gene product] [NetworKIN; PMID 17570479]
3. Gtf2h2 acts on [this gene product] [RLIMS-P; PMID 9230306]
4. Rarb (Retinoic acid receptor beta) induces transcription of [this gene product] [ExTRI; PMID 1337576, 1650576, 17291686]
5. Zbtb16 induces transcription of [this gene product] [ExTRI; PMID 18000064, 21949697, 24821728]
6. Rarg (Retinoic acid receptor gamma) induces transcription of [this gene product] [ExTRI; PMID 1650576, 17291686]
7. Spi1 (Transcription factor PU.1) induces transcription of [this gene product] [ExTRI, PAZAR, ReMap, DoRothEA confidence B; PMID 12032776, 22105598]
8. Batf (Basic leucine zipper transcriptional factor ATF-like) induces transcription of [this gene product] [ExTRI; PMID 23460729]
9. Cebpb (CCAAT/enhancer-binding protein beta) induces transcription of [this gene product] [ExTRI; PMID 14592978]
10. Fli1 (Friend leukemia integration 1 transcription factor) induces transcription of [this gene product] [ExTRI, ReMap, DoRothEA confidence D; PMID 9444955]
11. Hnf4a (Hepatocyte nuclear factor 4-alpha) induces transcription of [this gene product] [ExTRI, PAZAR, ReMap, DoRothEA confidence B; PMID 8007945]
12. Klf5 (Krueppel-like factor 5) induces transcription of [this gene product] [ExTRI, ReMap, DoRothEA confidence D; PMID 16102021]
13. Ncor2 induces transcription of [this gene product] [ExTRI; PMID 16613989]
14. Nr1h3 (Oxysterols receptor LXR-alpha) induces transcription of [this gene product] [ExTRI, ReMap, DoRothEA confidence D; PMID 19628791]
15. Nr5a1 (Steroidogenic factor 1) induces transcription of [this gene product] [ExTRI; PMID 12080019]
16. Prdm14 (PR domain zinc finger protein 14) regulates transcription of [this gene product] [PAZAR, DoRothEA confidence D; PMID 20953172]
17. Runx2 (Runt-related transcription factor 2) induces transcription of [this gene product] [GEREDB; PMID 1661301]
18. Thra (Thyroid hormone receptor alpha) induces transcription of [this gene product] [ExTRI; PMID 1682056]
19. Vdr (Vitamin D3 receptor) induces transcription of [this gene product] [ExTRI, ReMap, DoRothEA confidence D; PMID 8382695]
20. Wt1 induces transcription of [this gene product] [ExTRI, RegNetwork, TRED, DoRothEA confidence D; PMID 7700638]
21. Transcription factors without a cited paper, each regulates transcription of [this gene product]: Arid2, Ascl1, Atf1, Atf3, Atf7, Bcl6, Bhlhe22, Cebpd, Creb1, Creb3l1, E2f1, E2f6, Elf1, Elf3, Epas1, Erg, Etv1, Fosl2, Foxm1, Foxp2, Gabpa, Gm28047, Grhl2, Hbp1, Hhex, Hif1a, Hmgn3, Hnf4g, Ikzf1, Irf2, Jund, Kdm5b, Klf1, Klf13, Klf6, Klf9, Lyl1, Maf, Max, Maz, Mbd1, Mxi1, Myb, Mycn, Mynn, Neurod1, Nfe2, Nfic, Nr1h2, Nr2f1, Nr2f2, Nr2f6, Nr4a1, Nrf1, Pax5, Relb, Runx3, Rxra, Smad3, Smad4, Snai2, Tbp, Tbx21, Tcf12, Tcf3, Tcf7l2, Tead4, Tfap4, Tgif2, Thap1, Twist1, Usf1, Usf2, Yy1, Zbtb7a, Zeb1, Zhx1, Zhx2, Zkscan1, Znf143, Znf207, Znf263, Znf740 [ReMap, DoRothEA confidence D]; Bhlhe40, Crem, Irf1, Mnt, Nfe2l2, Pbx2, Rela [ARACNe-GTEx, ReMap, DoRothEA confidence C]; Cebpa, Ctcf, Fos, Foxa1, Foxp1, Gata2, Mitf [PAZAR, DoRothEA confidence D]; Ebf1 [ENCODE-proximal, ReMap, DoRothEA confidence D]; Egr1, Ets1, Gata3, Runx1, Stat1 [PAZAR, ReMap, DoRothEA confidence B]; Ep300, Nr3c1, Rad21 [ENCODE-proximal]; Esrra [HOCOMOCO, JASPAR, ReMap, DoRothEA confidence C]; Etv4, Myod1 [HOCOMOCO, ReMap, DoRothEA confidence C]; Nfkb1 [ENCODE-proximal, JASPAR, ReMap, DoRothEA confidence C]; Nfkb2 [ARACNe-GTEx, JASPAR, ReMap, DoRothEA confidence B]; Nr5a2 [JASPAR, ReMap, DoRothEA confidence C]; Tfap2c [ENCODE-proximal, PAZAR, ReMap, DoRothEA confidence B]
22. Phosphorylation at Ser77 by Gsk3b [KEA; PMID 17570479]; Mapk1 [KEA; PMID 17570479]; Mapk14 [KEA; PMID 17570479]
23. Phosphorylation at Ser157 by Prkca [NCI-PID, REACH; PMID 10608897, 24838400, 8145770]; Prkcg [NCI-PID; PMID 10608897, 8145770]
24. Phosphorylation at Ser445 by Cdk7 [PhosphoNetworks]
25. Phosphorylation at Ser449 by Cdk7 [PhosphoNetworks]
26. Phosphorylation at Ser456 by Cdk7 [PhosphoNetworks]

Target: Rara
Identifier: P11416
Protein name: Retinoic acid receptor alpha